SRR22360831_bin.6 (ParkinsonLab/Chicken_microbiome): inulin degradation
Organism: Candidatus Gallimonas intestinigallinarum
5 reactions and 2 genes.

1. Raffinose fructohydrolase, EC 3.2.1.26
   H2O + Melitose -> D-Fructose + Melibiose  (cytosol)
   Genes: k141_98412_6348_4063 or k141_98412_3908_2529

2. Stachyose fructohydrolase, EC 3.2.1.26
   H2O + Stachyose -> D-Fructose + Manninotriose  (cytosol)
   Genes: k141_98412_6348_4063 or k141_98412_3908_2529

3. Sucrose 6-phosphate fructohydrolase, EC 3.2.1.26
   H2O + 6-Phosphosucrose -> D-glucose-6-phosphate + D-Fructose  (cytosol)
   Genes: k141_98412_6348_4063 or k141_98412_3908_2529

4. sucrose alpha-glucohydrolase, EC 3.2.1.26, 3.2.1.48
   H2O + Sucrose -> ALPHA-D-GLUCOSE + FRUCTOSE  (cytosol)
   Genes: k141_98412_6348_4063 or k141_98412_3908_2529

5. R06102, EC 3.2.1.26
   H2O + 6-Phosphosucrose -> FRUCTOSE + 6-O-phosphonato-alpha-D-glucopyranose  (cytosol)
   Genes: k141_98412_6348_4063 or k141_98412_3908_2529